AGORA2 Bacteroides cellulosilyticus ERR2221108: Glyoxylate and dicarboxylate metabolism
Organism: Bacteroides cellulosilyticus ERR2221108
5 reactions and 7 genes.

1. Glycolate dehydrogenase (NAD) (GLYCLTDx), EC 1.1.1.26
   glyoxylate + H+ + NADH => glycolate + NAD+  (cytosol)
   Genes: ERR2221108.contigs.RAST.CDS.798 and ERR2221108.contigs.RAST.CDS.798
   MetaNetX MNXR2759

2. Glycolate Dehydrogenase (NADP) (GLYCLTDy), EC 1.1.1.79
   glyoxylate + H+ + NADPH => glycolate + NADP+  (cytosol)
   Genes: ERR2221108.contigs.RAST.CDS.798 and ERR2221108.contigs.RAST.CDS.798
   Rhea 10995; KEGG R00465; MetaNetX MNXR100332

3. lacaldehyde reductase (S-propane-1,2-diol forming) (LCARS), EC 1.1.1.77
   H+ + (S)-lactaldehyde + NADH <=> (S)-propane-1,2-diol + NAD+  (cytosol)
   Genes: ERR2221108.contigs.RAST.CDS.4891 or ERR2221108.contigs.RAST.CDS.2502
   Rhea 15936; KEGG R02258; MetaNetX MNXR95714

4. Phosphoglycolate Phosphatase (PGLYCP), EC 3.1.3.18
   2-phosphonatoglycolate(3-) + H2O => glycolate + phosphate  (cytosol)
   Genes: ERR2221108.contigs.RAST.CDS.1257 or ERR2221108.contigs.RAST.CDS.2204
   MetaNetX MNXR4193

5. L(+)-tartrate dehydratase (TARTD), EC 4.2.1.32
   L-tartrate => H2O + Oxaloacetate  (cytosol)
   Genes: ERR2221108.contigs.RAST.CDS.3584 or ERR2221108.contigs.RAST.CDS.3583
   MetaNetX MNXR8544

Genes: ERR2221108.contigs.RAST.CDS.798, ERR2221108.contigs.RAST.CDS.4891, ERR2221108.contigs.RAST.CDS.2502, ERR2221108.contigs.RAST.CDS.1257, ERR2221108.contigs.RAST.CDS.2204, ERR2221108.contigs.RAST.CDS.3584, ERR2221108.contigs.RAST.CDS.3583